RNA biosynthesis > transcriptional regulation > AP2/ERF  transcription factor superfamily > transcription factor (APD1)
Brassica rapa, MapMan bin assignment (PLAZA 5.0)

Identifier: 15.5.7.4
Parent bin: RNA biosynthesis > transcriptional regulation > AP2/ERF  transcription factor superfamily

Genes assigned to this bin (1):
- BraA08t32730Z
